# Fatty acid biosynthesis - Pelagibacterium halotolerans
KEGG pathway phl00061
Organism: Pelagibacterium halotolerans (Prokaryotes > Bacteria > Alphaproteobacteria > Pelagibacterium)
Genes are placed on KEGG's reference pathway by orthology. The organism may not use every step.
Class: Metabolism > Lipid metabolism

[Fatty acid biosynthesis, elongation (module M00083, complete in this genome)]
Step 1: Acetyl-[acyl-carrier protein] + Malonyl-[acyl-carrier protein] => Acetoacetyl-[acp]. Acetyl-[acyl-carrier protein] + Malonyl-[acyl-carrier protein] <=> Acetoacetyl-[acp] + CO2 + Acyl-carrier protein (R04355, EC 2.3.1.179, 2.3.1.41). Catalysed by 3-oxoacyl-[acyl-carrier-protein] synthase I: KKY_3430; 3-oxoacyl-[acyl-carrier-protein] synthase II: KKY_1016, KKY_1839.
Step 2: Acetoacetyl-[acp] <=> (3R)-3-Hydroxybutanoyl-[acyl-carrier protein]. (3R)-3-Hydroxybutanoyl-[acyl-carrier protein] + NADP+ <=> Acetoacetyl-[acp] + NADPH + H+ (R04533, EC 1.1.1.100). Catalysed by 3-oxoacyl-[acyl-carrier protein] reductase: KKY_1014, KKY_2569, KKY_3839, KKY_3848, KKY_p1.
Step 3: (3R)-3-Hydroxybutanoyl-[acyl-carrier protein] <=> But-2-enoyl-[acyl-carrier protein]. (3R)-3-Hydroxybutanoyl-[acyl-carrier protein] <=> But-2-enoyl-[acyl-carrier protein] + H2O (R04428, EC 4.2.1.59). Catalysed by 3-hydroxyacyl-[acyl-carrier protein] dehydratase / trans-2-decenoyl-[acyl-carrier protein] isomerase: KKY_3431; 3-hydroxyacyl-[acyl-carrier-protein] dehydratase: KKY_1345.
Step 4: But-2-enoyl-[acyl-carrier protein] <=> Butyryl-[acp]. Butyryl-[acp] + NAD+ <=> But-2-enoyl-[acyl-carrier protein] + NADH + H+ (R04429, EC 1.3.1.9). Catalysed by enoyl-[acyl-carrier protein] reductase I: KKY_583. Alternatively: Butyryl-[acp] + NADP+ <=> But-2-enoyl-[acyl-carrier protein] + NADPH + H+ (R04430, EC 1.3.1.10). Catalysed by enoyl-[acyl-carrier protein] reductase I: KKY_583.
Step 5: Butyryl-[acp] + Malonyl-[acyl-carrier protein] => 3-Oxohexanoyl-[acp]. Butyryl-[acp] + Malonyl-[acyl-carrier protein] <=> 3-Oxohexanoyl-[acp] + CO2 + Acyl-carrier protein (R04952, EC 2.3.1.179, 2.3.1.41). Catalysed by 3-oxoacyl-[acyl-carrier-protein] synthase I: KKY_3430; 3-oxoacyl-[acyl-carrier-protein] synthase II: KKY_1016, KKY_1839.
Step 6: 3-Oxohexanoyl-[acp] <=> (3R)-3-Hydroxyhexanoyl-[acyl-carrier protein]. (3R)-3-Hydroxyhexanoyl-[acyl-carrier protein] + NADP+ <=> 3-Oxohexanoyl-[acp] + NADPH + H+ (R04953, EC 1.1.1.100). Catalysed by 3-oxoacyl-[acyl-carrier protein] reductase: KKY_1014, KKY_2569, KKY_3839, KKY_3848, KKY_p1.
Step 7: (3R)-3-Hydroxyhexanoyl-[acyl-carrier protein] <=> trans-Hex-2-enoyl-[acp]. (3R)-3-Hydroxyhexanoyl-[acyl-carrier protein] <=> trans-Hex-2-enoyl-[acp] + H2O (R04954, EC 4.2.1.59). Catalysed by 3-hydroxyacyl-[acyl-carrier protein] dehydratase / trans-2-decenoyl-[acyl-carrier protein] isomerase: KKY_3431; 3-hydroxyacyl-[acyl-carrier-protein] dehydratase: KKY_1345.
Step 8: trans-Hex-2-enoyl-[acp] <=> Hexanoyl-[acp]. Hexanoyl-[acp] + NAD+ <=> trans-Hex-2-enoyl-[acp] + NADH + H+ (R04955, EC 1.3.1.9). Catalysed by enoyl-[acyl-carrier protein] reductase I: KKY_583. Alternatively: Hexanoyl-[acp] + NADP+ <=> trans-Hex-2-enoyl-[acp] + NADPH + H+ (R04956, EC 1.3.1.10). Catalysed by enoyl-[acyl-carrier protein] reductase I: KKY_583.
Step 9: Hexanoyl-[acp] + Malonyl-[acyl-carrier protein] => 3-Oxooctanoyl-[acp]. Hexanoyl-[acp] + Malonyl-[acyl-carrier protein] <=> 3-Oxooctanoyl-[acp] + CO2 + Acyl-carrier protein (R04957, EC 2.3.1.179, 2.3.1.41). Catalysed by 3-oxoacyl-[acyl-carrier-protein] synthase I: KKY_3430; 3-oxoacyl-[acyl-carrier-protein] synthase II: KKY_1016, KKY_1839.
Step 10: 3-Oxooctanoyl-[acp] <=> (3R)-3-Hydroxyoctanoyl-[acyl-carrier protein]. (3R)-3-Hydroxyoctanoyl-[acyl-carrier protein] + NADP+ <=> 3-Oxooctanoyl-[acp] + NADPH + H+ (R04536, EC 1.1.1.100). Catalysed by 3-oxoacyl-[acyl-carrier protein] reductase: KKY_1014, KKY_2569, KKY_3839, KKY_3848, KKY_p1.
Step 11: (3R)-3-Hydroxyoctanoyl-[acyl-carrier protein] <=> trans-Oct-2-enoyl-[acp]. (3R)-3-Hydroxyoctanoyl-[acyl-carrier protein] <=> trans-Oct-2-enoyl-[acp] + H2O (R04537, EC 4.2.1.59). Catalysed by 3-hydroxyacyl-[acyl-carrier protein] dehydratase / trans-2-decenoyl-[acyl-carrier protein] isomerase: KKY_3431; 3-hydroxyacyl-[acyl-carrier-protein] dehydratase: KKY_1345.
Step 12: trans-Oct-2-enoyl-[acp] <=> Octanoyl-[acp]. Octanoyl-[acp] + NAD+ <=> trans-Oct-2-enoyl-[acp] + NADH + H+ (R04958, EC 1.3.1.9). Catalysed by enoyl-[acyl-carrier protein] reductase I: KKY_583. Alternatively: Octanoyl-[acp] + NADP+ <=> trans-Oct-2-enoyl-[acp] + NADPH + H+ (R04959, EC 1.3.1.10). Catalysed by enoyl-[acyl-carrier protein] reductase I: KKY_583.
Step 13: Octanoyl-[acp] + Malonyl-[acyl-carrier protein] => 3-Oxodecanoyl-[acp]. Octanoyl-[acp] + Malonyl-[acyl-carrier protein] <=> 3-Oxodecanoyl-[acp] + CO2 + Acyl-carrier protein (R04960, EC 2.3.1.179, 2.3.1.41). Catalysed by 3-oxoacyl-[acyl-carrier-protein] synthase I: KKY_3430; 3-oxoacyl-[acyl-carrier-protein] synthase II: KKY_1016, KKY_1839.
Step 14: 3-Oxodecanoyl-[acp] <=> (3R)-3-Hydroxydecanoyl-[acyl-carrier protein]. (3R)-3-Hydroxydecanoyl-[acyl-carrier protein] + NADP+ <=> 3-Oxodecanoyl-[acp] + NADPH (R04534, EC 1.1.1.100). Catalysed by 3-oxoacyl-[acyl-carrier protein] reductase: KKY_1014, KKY_2569, KKY_3839, KKY_3848, KKY_p1.
Step 15: (3R)-3-Hydroxydecanoyl-[acyl-carrier protein] <=> trans-Dec-2-enoyl-[acp]. (3R)-3-Hydroxydecanoyl-[acyl-carrier protein] <=> trans-Dec-2-enoyl-[acp] + H2O (R04535, EC 4.2.1.59). Catalysed by 3-hydroxyacyl-[acyl-carrier protein] dehydratase / trans-2-decenoyl-[acyl-carrier protein] isomerase: KKY_3431; 3-hydroxyacyl-[acyl-carrier-protein] dehydratase: KKY_1345.
Step 16: trans-Dec-2-enoyl-[acp] <=> Decanoyl-[acp]. Decanoyl-[acp] + NAD+ <=> trans-Dec-2-enoyl-[acp] + NADH + H+ (R04961, EC 1.3.1.9). Catalysed by enoyl-[acyl-carrier protein] reductase I: KKY_583. Alternatively: Decanoyl-[acp] + NADP+ <=> trans-Dec-2-enoyl-[acp] + NADPH + H+ (R04962, EC 1.3.1.10). Catalysed by enoyl-[acyl-carrier protein] reductase I: KKY_583.
Step 17: Decanoyl-[acp] + Malonyl-[acyl-carrier protein] => 3-Oxododecanoyl-[acp]. Decanoyl-[acp] + Malonyl-[acyl-carrier protein] <=> 3-Oxododecanoyl-[acp] + CO2 + Acyl-carrier protein (R04963, EC 2.3.1.179, 2.3.1.41). Catalysed by 3-oxoacyl-[acyl-carrier-protein] synthase I: KKY_3430; 3-oxoacyl-[acyl-carrier-protein] synthase II: KKY_1016, KKY_1839.
Step 18: 3-Oxododecanoyl-[acp] <=> (3R)-3-Hydroxydodecanoyl-[acyl-carrier protein]. (3R)-3-Hydroxydodecanoyl-[acyl-carrier protein] + NADP+ <=> 3-Oxododecanoyl-[acp] + NADPH + H+ (R04964, EC 1.1.1.100). Catalysed by 3-oxoacyl-[acyl-carrier protein] reductase: KKY_1014, KKY_2569, KKY_3839, KKY_3848, KKY_p1.
Step 19: (3R)-3-Hydroxydodecanoyl-[acyl-carrier protein] <=> trans-Dodec-2-enoyl-[acp]. (3R)-3-Hydroxydodecanoyl-[acyl-carrier protein] <=> trans-Dodec-2-enoyl-[acp] + H2O (R04965, EC 4.2.1.59). Catalysed by 3-hydroxyacyl-[acyl-carrier protein] dehydratase / trans-2-decenoyl-[acyl-carrier protein] isomerase: KKY_3431; 3-hydroxyacyl-[acyl-carrier-protein] dehydratase: KKY_1345.
Step 20: trans-Dodec-2-enoyl-[acp] <=> Dodecanoyl-[acyl-carrier protein]. Dodecanoyl-[acyl-carrier protein] + NAD+ <=> trans-Dodec-2-enoyl-[acp] + NADH + H+ (R04724, EC 1.3.1.9). Catalysed by enoyl-[acyl-carrier protein] reductase I: KKY_583. Alternatively: Dodecanoyl-[acyl-carrier protein] + NADP+ <=> trans-Dodec-2-enoyl-[acp] + NADPH + H+ (R04725, EC 1.3.1.10). Catalysed by enoyl-[acyl-carrier protein] reductase I: KKY_583.
Step 21: Dodecanoyl-[acyl-carrier protein] + Malonyl-[acyl-carrier protein] => 3-Oxotetradecanoyl-[acp]. Dodecanoyl-[acyl-carrier protein] + Malonyl-[acyl-carrier protein] <=> 3-Oxotetradecanoyl-[acp] + CO2 + Acyl-carrier protein (R04726, EC 2.3.1.179, 2.3.1.41). Catalysed by 3-oxoacyl-[acyl-carrier-protein] synthase I: KKY_3430; 3-oxoacyl-[acyl-carrier-protein] synthase II: KKY_1016, KKY_1839.
Step 22: 3-Oxotetradecanoyl-[acp] <=> (3R)-3-Hydroxytetradecanoyl-[acyl-carrier protein]. (3R)-3-Hydroxytetradecanoyl-[acyl-carrier protein] + NADP+ <=> 3-Oxotetradecanoyl-[acp] + NADPH + H+ (R04566, EC 1.1.1.100). Catalysed by 3-oxoacyl-[acyl-carrier protein] reductase: KKY_1014, KKY_2569, KKY_3839, KKY_3848, KKY_p1.
Step 23: (3R)-3-Hydroxytetradecanoyl-[acyl-carrier protein] <=> trans-Tetradec-2-enoyl-[acp]. (3R)-3-Hydroxytetradecanoyl-[acyl-carrier protein] <=> trans-Tetradec-2-enoyl-[acp] + H2O (R04568, EC 4.2.1.59). Catalysed by 3-hydroxyacyl-[acyl-carrier protein] dehydratase / trans-2-decenoyl-[acyl-carrier protein] isomerase: KKY_3431; 3-hydroxyacyl-[acyl-carrier-protein] dehydratase: KKY_1345.
Step 24: trans-Tetradec-2-enoyl-[acp] <=> Tetradecanoyl-[acp]. Tetradecanoyl-[acp] + NAD+ <=> trans-Tetradec-2-enoyl-[acp] + NADH + H+ (R04966, EC 1.3.1.9). Catalysed by enoyl-[acyl-carrier protein] reductase I: KKY_583. Alternatively: Tetradecanoyl-[acp] + NADP+ <=> trans-Tetradec-2-enoyl-[acp] + NADPH + H+ (R04967, EC 1.3.1.10). Catalysed by enoyl-[acyl-carrier protein] reductase I: KKY_583.
Step 25: Tetradecanoyl-[acp] + Malonyl-[acyl-carrier protein] => 3-Oxohexadecanoyl-[acp]. Tetradecanoyl-[acp] + Malonyl-[acyl-carrier protein] <=> 3-Oxohexadecanoyl-[acp] + CO2 + Acyl-carrier protein (R04968, EC 2.3.1.179, 2.3.1.41). Catalysed by 3-oxoacyl-[acyl-carrier-protein] synthase I: KKY_3430; 3-oxoacyl-[acyl-carrier-protein] synthase II: KKY_1016, KKY_1839.
Step 26: 3-Oxohexadecanoyl-[acp] <=> (3R)-3-Hydroxypalmitoyl-[acyl-carrier protein]. (3R)-3-Hydroxypalmitoyl-[acyl-carrier protein] + NADP+ <=> 3-Oxohexadecanoyl-[acp] + NADPH + H+ (R04543, EC 1.1.1.100). Catalysed by 3-oxoacyl-[acyl-carrier protein] reductase: KKY_1014, KKY_2569, KKY_3839, KKY_3848, KKY_p1.
Step 27: (3R)-3-Hydroxypalmitoyl-[acyl-carrier protein] <=> trans-Hexadec-2-enoyl-[acp]. (3R)-3-Hydroxypalmitoyl-[acyl-carrier protein] <=> trans-Hexadec-2-enoyl-[acp] + H2O (R04544, EC 4.2.1.59). Catalysed by 3-hydroxyacyl-[acyl-carrier protein] dehydratase / trans-2-decenoyl-[acyl-carrier protein] isomerase: KKY_3431; 3-hydroxyacyl-[acyl-carrier-protein] dehydratase: KKY_1345.
Step 28: trans-Hexadec-2-enoyl-[acp] <=> Hexadecanoyl-[acp]. Hexadecanoyl-[acp] + NAD+ <=> trans-Hexadec-2-enoyl-[acp] + NADH + H+ (R04969, EC 1.3.1.9). Catalysed by enoyl-[acyl-carrier protein] reductase I: KKY_583. Alternatively: Hexadecanoyl-[acp] + NADP+ <=> trans-Hexadec-2-enoyl-[acp] + NADPH + H+ (R04970, EC 1.3.1.10). Catalysed by enoyl-[acyl-carrier protein] reductase I: KKY_583.

[Fatty acid biosynthesis, initiation (module M00082, complete in this genome)]
Step 1: Acetyl-CoA <=> Malonyl-CoA. ATP + Acetyl-CoA + HCO3- <=> ADP + Orthophosphate + Malonyl-CoA (R00742, EC 6.4.1.2). Catalysed by acetyl-CoA carboxylase, biotin carboxylase subunit: KKY_1554; acetyl-CoA carboxylase carboxyl transferase subunit alpha: KKY_2915; acetyl-CoA carboxylase carboxyl transferase subunit beta: KKY_3497; acetyl-CoA carboxylase biotin carboxyl carrier protein: KKY_1553.
Step 2: Malonyl-CoA => Malonyl-[acyl-carrier protein]. Malonyl-CoA + Acyl-carrier protein <=> CoA + Malonyl-[acyl-carrier protein] (R01626, EC 2.3.1.39). Catalysed by [acyl-carrier-protein] S-malonyltransferase: KKY_1013.
Step 3: From the substrate of step 1: Acetyl-CoA => Acetyl-[acyl-carrier protein]. Reaction R01624. No gene is listed for this step.
Step 4: Acetyl-[acyl-carrier protein] + Malonyl-[acyl-carrier protein] => Acetoacetyl-[acp]. Reaction R04355 (KKY_3430, KKY_1016, KKY_1839), as in step 1 of module M00083.
- Alternative to steps 3-4: Acetyl-CoA + Malonyl-[acyl-carrier protein] => Acetoacetyl-[acp]. Acetyl-CoA + Malonyl-[acyl-carrier protein] <=> Acetoacetyl-[acp] + CoA + CO2 (R10707, EC 2.3.1.180). Catalysed by 3-oxoacyl-[acyl-carrier-protein] synthase III: KKY_1134.

[Further reactions]
- Hexadecanoic acid => Palmitoyl-CoA. ATP + Hexadecanoic acid + CoA <=> AMP + Palmitoyl-CoA + Diphosphate (R01280, EC 6.2.1.3). Catalysed by long-chain-fatty-acid---CoA ligase: KKY_2527.
- Acyl-[acyl-carrier protein] + Malonyl-[acyl-carrier protein] => 3-Oxoacyl-[acyl-carrier protein]. Acyl-[acyl-carrier protein] + Malonyl-[acyl-carrier protein] <=> 3-Oxoacyl-[acyl-carrier protein] + CO2 + Acyl-carrier protein (R02768, EC 2.3.1.179, 2.3.1.41). Catalysed by 3-oxoacyl-[acyl-carrier-protein] synthase I: KKY_3430; 3-oxoacyl-[acyl-carrier-protein] synthase II: KKY_1016, KKY_1839.
- 3-Oxoacyl-[acyl-carrier protein] <=> (3R)-3-Hydroxyacyl-[acyl-carrier protein]. (3R)-3-Hydroxyacyl-[acyl-carrier protein] + NADP+ <=> 3-Oxoacyl-[acyl-carrier protein] + NADPH + H+ (R02767, EC 1.1.1.100). Catalysed by 3-oxoacyl-[acyl-carrier protein] reductase: KKY_1014, KKY_2569, KKY_3839, KKY_3848, KKY_p1.
- (3R)-3-Hydroxyacyl-[acyl-carrier protein] <=> trans-2,3-Dehydroacyl-[acyl-carrier protein]. (3R)-3-Hydroxyacyl-[acyl-carrier protein] <=> trans-2,3-Dehydroacyl-[acyl-carrier protein] + H2O (R10208, EC 4.2.1.59). Catalysed by 3-hydroxyacyl-[acyl-carrier protein] dehydratase / trans-2-decenoyl-[acyl-carrier protein] isomerase: KKY_3431; 3-hydroxyacyl-[acyl-carrier-protein] dehydratase: KKY_1345.
- trans-2,3-Dehydroacyl-[acyl-carrier protein] <=> Acyl-[acyl-carrier protein]. Acyl-[acyl-carrier protein] + NAD+ <=> trans-2,3-Dehydroacyl-[acyl-carrier protein] + NADH + H+ (R01403, EC 1.3.1.9). Catalysed by enoyl-[acyl-carrier protein] reductase I: KKY_583.
- trans-2,3-Dehydroacyl-[acyl-carrier protein] <=> Acyl-[acyl-carrier protein]. Acyl-[acyl-carrier protein] + NADP+ <=> trans-2,3-Dehydroacyl-[acyl-carrier protein] + NADPH + H+ (R01404, EC 1.3.1.10). Catalysed by enoyl-[acyl-carrier protein] reductase I: KKY_583.
- Hexadecanoyl-[acp] + Malonyl-[acyl-carrier protein] => 3-Oxostearoyl-[acp]. Hexadecanoyl-[acp] + Malonyl-[acyl-carrier protein] <=> 3-Oxostearoyl-[acp] + Acyl-carrier protein + CO2 (R07762, EC 2.3.1.179, 2.3.1.41). Catalysed by 3-oxoacyl-[acyl-carrier-protein] synthase I: KKY_3430; 3-oxoacyl-[acyl-carrier-protein] synthase II: KKY_1016, KKY_1839.
- 3-Oxostearoyl-[acp] <=> (3R)-3-Hydroxyoctadecanoyl-[acyl-carrier protein]. 3-Oxostearoyl-[acp] + NADPH + H+ <=> (3R)-3-Hydroxyoctadecanoyl-[acyl-carrier protein] + NADP+ (R07763, EC 1.1.1.100). Catalysed by 3-oxoacyl-[acyl-carrier protein] reductase: KKY_1014, KKY_2569, KKY_3839, KKY_3848, KKY_p1.
- (3R)-3-Hydroxyoctadecanoyl-[acyl-carrier protein] <=> (2E)-Octadecenoyl-[acp]. (3R)-3-Hydroxyoctadecanoyl-[acyl-carrier protein] <=> (2E)-Octadecenoyl-[acp] + H2O (R07764, EC 2.3.1.-, 4.2.1.-). Catalysed by 3-hydroxyacyl-[acyl-carrier-protein] dehydratase: KKY_1345.
- (2E)-Octadecenoyl-[acp] <=> Octadecanoyl-[acyl-carrier protein]. (2E)-Octadecenoyl-[acp] + NADH + H+ <=> Octadecanoyl-[acyl-carrier protein] + NAD+ (R07765, EC 1.3.1.9). Catalysed by enoyl-[acyl-carrier protein] reductase I: KKY_583.
- trans-Dec-2-enoyl-[acp] <=> cis-Dec-3-enoyl-[acp] (R07639, EC 5.3.3.14). Catalysed by 3-hydroxyacyl-[acyl-carrier protein] dehydratase / trans-2-decenoyl-[acyl-carrier protein] isomerase: KKY_3431.
- Long-chain fatty acid => Long-chain acyl-CoA. ATP + Long-chain fatty acid + CoA <=> AMP + Diphosphate + Long-chain acyl-CoA (R00390, EC 6.2.1.3). Catalysed by long-chain-fatty-acid---CoA ligase: KKY_2527.

[Modules complete in this genome]
- beta-Oxidation, acyl-CoA synthesis (M00086)
- Fatty acid biosynthesis, initiation (M00082)
- Fatty acid biosynthesis, elongation (M00083)
